A KEGG organism pathway
Organism: Streptococcus equi subsp. zooepidemicus H70 (Prokaryotes > Bacteria > Bacilli > Streptococcus)
Derived from the reference map by orthology, which does not show that the pathway is active here.

Reaction sequence 1:
(1) D-Fructose 6-phosphate => D-Glucosamine 6-phosphate. L-Glutamine + D-Fructose 6-phosphate <=> L-Glutamate + D-Glucosamine 6-phosphate (R00768, EC 2.6.1.16). Catalysed by glutamine---fructose-6-phosphate transaminase (isomerizing): SZO_10800.
(2) D-Glucosamine 6-phosphate <=> alpha-D-Glucosamine 1-phosphate. alpha-D-Glucosamine 1-phosphate <=> D-Glucosamine 6-phosphate (R02060, EC 5.4.2.10). Catalysed by phosphoglucosamine mutase: SZO_07490.
(3) alpha-D-Glucosamine 1-phosphate => N-Acetyl-alpha-D-glucosamine 1-phosphate. Acetyl-CoA + alpha-D-Glucosamine 1-phosphate <=> CoA + N-Acetyl-alpha-D-glucosamine 1-phosphate (R05332, EC 2.3.1.157). Catalysed by bifunctional UDP-N-acetylglucosamine pyrophosphorylase / glucosamine-1-phosphate N-acetyltransferase: SZO_01730, SZO_04770.
(4) N-Acetyl-alpha-D-glucosamine 1-phosphate => UDP-N-acetyl-alpha-D-glucosamine. UTP + N-Acetyl-alpha-D-glucosamine 1-phosphate <=> Diphosphate + UDP-N-acetyl-alpha-D-glucosamine (R00416, EC 2.7.7.23). Catalysed by bifunctional UDP-N-acetylglucosamine pyrophosphorylase / glucosamine-1-phosphate N-acetyltransferase: SZO_01730, SZO_04770.
(5) UDP-N-acetyl-alpha-D-glucosamine => UDP-N-acetyl-3-(1-carboxyvinyl)-D-glucosamine. Phosphoenolpyruvate + UDP-N-acetyl-alpha-D-glucosamine <=> UDP-N-acetyl-3-(1-carboxyvinyl)-D-glucosamine + Orthophosphate (R00660, EC 2.5.1.7). Catalysed by UDP-N-acetylglucosamine 1-carboxyvinyltransferase: SZO_11600, SZO_13180.
(6) UDP-N-acetyl-3-(1-carboxyvinyl)-D-glucosamine => UDP-N-acetylmuramate. UDP-N-acetylmuramate + NAD+ <=> UDP-N-acetyl-3-(1-carboxyvinyl)-D-glucosamine + NADH + H+ (R03191, EC 1.3.1.98). Catalysed by UDP-N-acetylmuramate dehydrogenase: SZO_09060. Alternatively: UDP-N-acetylmuramate + NADP+ <=> UDP-N-acetyl-3-(1-carboxyvinyl)-D-glucosamine + NADPH + H+ (R03192, EC 1.3.1.98). Catalysed by UDP-N-acetylmuramate dehydrogenase: SZO_09060.

Reaction sequence 2:
(1) alpha-D-Glucose => alpha-D-Glucose 6-phosphate. ATP + alpha-D-Glucose <=> ADP + alpha-D-Glucose 6-phosphate (R01786, EC 2.7.1.2). Catalysed by glucokinase: SZO_14040.
(2) alpha-D-Glucose 6-phosphate <=> D-Glucose 1-phosphate. D-Glucose 1-phosphate <=> alpha-D-Glucose 6-phosphate (R00959, EC 5.4.2.2). Catalysed by phosphoglucomutase: SZO_10200, SZO_13820.
(3) D-Glucose 1-phosphate <=> UDP-glucose. UTP + D-Glucose 1-phosphate <=> Diphosphate + UDP-glucose (R00289, EC 2.7.7.9). Catalysed by UTP--glucose-1-phosphate uridylyltransferase: hasC2 (SZO_17510), hasC1 (SZO_01720).

Reaction sequence 3:
(1) alpha-D-Galactose => alpha-D-Galactose 1-phosphate. ATP + alpha-D-Galactose <=> ADP + alpha-D-Galactose 1-phosphate (R01092, EC 2.7.1.6). Catalysed by galactokinase: SZO_02370.
(2) alpha-D-Galactose 1-phosphate <=> UDP-alpha-D-galactose. UDP-glucose + alpha-D-Galactose 1-phosphate <=> D-Glucose 1-phosphate + UDP-alpha-D-galactose (R00955, EC 2.7.7.12). Catalysed by UDPglucose--hexose-1-phosphate uridylyltransferase: SZO_02360.

Further reactions:
UDP-glucose => UDP-glucuronate. UDP-glucose + H2O + 2 NAD+ <=> UDP-glucuronate + 2 NADH + 2 H+ (R00286, EC 1.1.1.22). Catalysed by UDPglucose 6-dehydrogenase: SZO_01710.
D-Fructose 6-phosphate <=> D-Mannose 6-phosphate. D-Mannose 6-phosphate <=> D-Fructose 6-phosphate (R00772, EC 5.3.1.8). Catalysed by mannose-6-phosphate isomerase: SZO_16120.
UDP-glucose <=> UDP-alpha-D-galactose (R00291, EC 5.1.3.2). Catalysed by UDP-glucose 4-epimerase: SZO_11110, SZO_02350.
D-Glucosamine 6-phosphate => D-Fructose 6-phosphate. D-Glucosamine 6-phosphate + H2O <=> D-Fructose 6-phosphate + Ammonia (R00765, EC 3.5.99.6). Catalysed by glucosamine-6-phosphate deaminase: SZO_13390.
N-Acetyl-D-mannosamine 6-phosphate <=> N-Acetyl-D-glucosamine 6-phosphate. N-Acetyl-D-glucosamine 6-phosphate <=> N-Acetyl-D-mannosamine 6-phosphate (R02087, EC 5.1.3.9). Catalysed by N-acylglucosamine-6-phosphate 2-epimerase: SZO_17160, SZO_17120.
N-Acetyl-D-glucosamine 6-phosphate => D-Glucosamine 6-phosphate. N-Acetyl-D-glucosamine 6-phosphate + H2O <=> D-Glucosamine 6-phosphate + Acetate (R02059, EC 3.5.1.25). Catalysed by N-acetylglucosamine-6-phosphate deacetylase: SZO_15080.
N-Acetyl-D-glucosamine => N-Acetyl-D-glucosamine 6-phosphate. Protein N(pi)-phospho-L-histidine + N-Acetyl-D-glucosamine <=> Protein histidine + N-Acetyl-D-glucosamine 6-phosphate (R05199, EC 2.7.1.193). Catalysed by sugar PTS system EIIA component: SZO_17140.
Chitobiose => N-Acetyl-D-glucosamine. Chitobiose + H2O <=> 2 N-Acetyl-D-glucosamine (R00022, EC 3.2.1.52). Catalysed by beta-N-acetylhexosaminidase: SZO_13080.
N-Acetylmuramate => N-Acetylmuramic acid 6-phosphate. N-Acetylmuramate + Protein N(pi)-phospho-L-histidine <=> N-Acetylmuramic acid 6-phosphate + Protein histidine (R08559, EC 2.7.1.192). Catalysed by sugar PTS system EIIA component: SZO_17140.
alpha-D-Glucose 6-phosphate <=> beta-D-Fructose 6-phosphate (R02740, EC 5.3.1.9). Catalysed by glucose-6-phosphate isomerase: SZO_01740.
alpha-D-Glucose 6-phosphate <=> D-Fructose 6-phosphate (R13199, EC 5.3.1.9). Catalysed by glucose-6-phosphate isomerase: SZO_01740.
D-Glucose 1-phosphate <=> ADP-glucose. ATP + D-Glucose 1-phosphate <=> Diphosphate + ADP-glucose (R00948, EC 2.7.7.27). Catalysed by glucose-1-phosphate adenylyltransferase: SZO_11720, SZO_11730.
D-Mannose => D-Mannose 6-phosphate. Protein N(pi)-phospho-L-histidine + D-Mannose <=> Protein histidine + D-Mannose 6-phosphate (R02630, EC 2.7.1.191). Catalysed by mannose PTS system EIIA component: SZO_07860, SZO_12090; mannose PTS system EIIAB component: SZO_15580; mannose PTS system EIIC component: SZO_12110, SZO_15590; mannose PTS system EIID component: SZO_07890, SZO_12100, SZO_15600.
D-Fructose => D-Fructose 6-phosphate. ATP + D-Fructose <=> ADP + D-Fructose 6-phosphate (R00760, EC 2.7.1.4). Catalysed by fructokinase: SZO_16130.
D-Glucose => alpha-D-Glucose 6-phosphate. Protein N(pi)-phospho-L-histidine + D-Glucose <=> Protein histidine + alpha-D-Glucose 6-phosphate (R02738, EC 2.7.1.199). Catalysed by sugar PTS system EIIA component: SZO_17140; glucose PTS system EIICB or EIICBA component: SZO_17150.

Other genes on the map:
SZO_17060: putative N-acetylneuraminate lyase [K01639; EC 4.1.3.3]

Compounds on the reference map, across all species:
UDP-glucose; D-Glucose; UDP-N-acetyl-alpha-D-glucosamine; UDP-alpha-D-galactose; D-Fructose 6-phosphate; D-Fructose; GDP-mannose; D-Glucose 1-phosphate; CMP-N-acetylneuraminate; N-Acetyl-D-glucosamine; D-Mannose; UDP-glucuronate; D-Xylose; UDP-D-xylose; D-Glucuronate; UDP-N-acetyl-D-galactosamine; D-Arabinose; L-Arabinose; alpha-D-Glucose; N-Acetylneuraminate; D-Mannose 6-phosphate; GDP-L-fucose; D-Glucosamine; D-Galacturonate; D-Glucosamine 6-phosphate; N-Acetyl-D-glucosamine 6-phosphate; GDP-glucose; alpha-D-Galactose 1-phosphate; Chitin; ADP-glucose; CDP-glucose; UDP-D-galacturonate; D-Mannose 1-phosphate; N-Acetyl-D-mannosamine; alpha-D-Glucose 6-phosphate; Pectin; Chitosan; UDP-L-arabinose; GDP-D-mannuronate; alpha-D-Galactose; Ferricytochrome b5; Ferrocytochrome b5; L-Fucose; UDP-N-acetylmuramate; N-Acetyl-D-galactosamine; UDP-N-acetyl-D-mannosamine; CDP-4-dehydro-6-deoxy-D-glucose; GDP-4-dehydro-6-deoxy-D-mannose; UDP-apiose; Chitobiose; CDP-abequose; UDP-L-rhamnose; GDP-L-galactose; 1,4-beta-D-Xylan; Arabinan; N-Acetylmuramate; GDP-6-deoxy-D-talose; L-Fucose 1-phosphate; GDP-6-deoxy-D-mannose; N-Glycoloyl-neuraminate; CDP-3,6-dideoxy-D-glucose; CDP-3,6-dideoxy-D-mannose; CMP-N-glycoloylneuraminate; UDP-alpha-D-galactofuranose; beta-L-Arabinose 1-phosphate; 1-Phospho-alpha-D-galacturonate; UDP-4-dehydro-6-deoxy-D-glucose; N-Acetyl-D-mannosamine 6-phosphate; CDP-4-dehydro-3,6-dideoxy-D-glucose; N-Acetyl-alpha-D-glucosamine 1-phosphate; UDP-N-acetyl-2-amino-2-deoxy-D-glucuronate; UDP-2-acetamido-4-dehydro-2,6-dideoxyglucose; UDP-2-acetamido-4-amino-2,4,6-trideoxy-alpha-D-glucose; UDP-N-acetyl-3-(1-carboxyvinyl)-D-glucosamine; D-Glucuronate 1-phosphate; D-Glucosaminide; alpha-D-Glucosamine 1-phosphate; UDP-N-acetyl-D-mannosaminouronate; N-Acetylneuraminate 9-phosphate; D-Galactosamine 6-phosphate; UDP-6-sulfoquinovose; UDP-N-acetyl-D-galactosaminuronic acid; GDP-L-gulose; UDP-L-Ara4N; UDP-L-Ara4FN; UDP-L-Ara4O; Undecaprenyl phosphate alpha-L-Ara4FN; Undecaprenyl phosphate alpha-L-Ara4N; alpha-D-Arabinopyranose 1-phosphate; N-Acetylmuramic acid 6-phosphate; GDP-D-arabinopyranose; CDP-4-dehydro-3,6-dideoxy-D-glucose epimer; CDP-ascarylose; UDP-4-keto-rhamnose; N-Acetyl-alpha-D-galactosamine 1-phosphate; UDP-L-arabinofuranose; UDP-2,3-diacetamido-2,3-dideoxy-alpha-D-glucuronate; UDP-2,3-diacetamido-2,3-dideoxy-alpha-D-mannuronate; 1,6-Anhydro-N-acetyl-beta-muramate; UDP-2-acetamido-2,6-dideoxy-beta-L-arabino-hexos-4-ulose; UDP-4-amino-4,6-dideoxy-N-acetyl-beta-L-altrosamine; UDP-2,4-bis(acetamido)-2,4,6-trideoxy-beta-L-altropyranose; 2,4-Bis(acetamido)-2,4,6-trideoxy-beta-L-altropyranose; Pseudaminic acid; CMP-pseudaminic acid; UDP-N,N'-diacetylbacillosamine; UDP-2-acetamido-3-amino-2,3-dideoxy-alpha-D-glucuronate; UDP-2-acetamido-2-deoxy-alpha-D-ribo-hex-3-uluronate; N,N'-Diacetyllegionaminate; CMP-N,N'-diacetyllegionaminate; 2,4-Diacetamido-2,4,6-trideoxy-D-mannopyranose; GDP-4-amino-4,6-dideoxy-alpha-D-mannose; GDP-4-acetamido-4,6-dideoxy-alpha-D-mannose; 3-Deoxy-D-glycero-D-galacto-non-2-ulopyranosonate; N-Acetylmuramic acid alpha-1-phosphate; 3-Deoxy-D-glycero-D-galacto-non-2-ulopyranosonate 9-phosphate; CMP-3-deoxy-D-glycero-D-galacto-non-2-ulopyranosonate; alpha-D-Galactosamine 1-phosphate; UDP-N-acetyl-alpha-D-xylosamine

Name of this pathway: Amino sugar and nucleotide sugar metabolism - Streptococcus equi subsp. zooepidemicus H70
KEGG pathway seq00520
Class: Metabolism > Carbohydrate metabolism

Modules complete in this genome:
UDP-Glc biosynthesis, Glc => UDP-Glc (M00549)
UDP-Gal biosynthesis, Gal => UDP-Gal (M00554)
UDP-GlcNAc biosynthesis, prokaryotes, Fru-6P => UDP-GlcNAc (M00909)
UDP-MurNAc biosynthesis, Fru-6P => UDP-MurNAc (M00995)

Related pathways:
Glycolysis / Gluconeogenesis; Pentose and glucuronate interconversions; Fructose and mannose metabolism; Galactose metabolism; Ascorbate and aldarate metabolism; Starch and sucrose metabolism; Polyketide sugar unit biosynthesis; Acarbose and validamycin biosynthesis; Peptidoglycan biosynthesis
